# Enzyme classification > EC_6 ligases > EC_6.1 ligase forming carbon-oxygen bond

Organism: Carpinus fangiana
Source: MapMan bin assignment (PLAZA 5.0)

Genes assigned to this bin (2):
- Cfa025854
- Cfa025226

Identifier: 50.6.1
Parent bin: Enzyme classification > EC_6 ligases
